Pathway: Glyoxylate and dicarboxylate metabolism - Rhodococcus oxybenzonivorans
KEGG pathway roz00630
Organism: Rhodococcus oxybenzonivorans (Prokaryotes > Bacteria > Actinomycetota > Rhodococcus)
Genes are placed on KEGG's reference pathway by orthology. The organism may not use every step.
Class: Metabolism > Carbohydrate metabolism

[Glyoxylate cycle (module M00012, complete in this genome)]
1) Acetyl-CoA + Oxaloacetate <=> Citrate. Citrate + CoA <=> Acetyl-CoA + H2O + Oxaloacetate (R00351, EC 2.3.3.1). Catalysed by citrate synthase: CBI38_06550, CBI38_06570.
2) Citrate <=> cis-Aconitate. Citrate <=> cis-Aconitate + H2O (R01325, EC 4.2.1.3). Catalysed by aconitate hydratase A / 2-methylisocitrate dehydratase: CBI38_15690, acnA (CBI38_30885).
3) cis-Aconitate <=> Isocitrate. Isocitrate <=> cis-Aconitate + H2O (R01900, EC 4.2.1.3). Catalysed by aconitate hydratase A / 2-methylisocitrate dehydratase: CBI38_15690, acnA.
4) Isocitrate => Glyoxylate. Isocitrate <=> Succinate + Glyoxylate (R00479, EC 4.1.3.1). Catalysed by isocitrate/methylisocitrate lyase: CBI38_07525.
5) Acetyl-CoA + Glyoxylate <=> (S)-Malate. (S)-Malate + CoA <=> Acetyl-CoA + H2O + Glyoxylate (R00472, EC 2.3.3.9). Catalysed by malate synthase: CBI38_13330.
6) (S)-Malate <=> Oxaloacetate. (S)-Malate + NAD+ <=> Oxaloacetate + NADH + H+ (R00342, EC 1.1.1.37). Catalysed by malate dehydrogenase: CBI38_32680.

[Propanoyl-CoA metabolism, propanoyl-CoA => succinyl-CoA (module M00741, complete in this genome)]
1) Propanoyl-CoA => (S)-Methylmalonyl-CoA. ATP + Propanoyl-CoA + HCO3- <=> ADP + Orthophosphate + (S)-Methylmalonyl-CoA (R01859, EC 6.4.1.3). Catalysed by acetyl-CoA/propionyl-CoA/long-chain acyl-CoA carboxylase, biotin carboxylase, biotin carboxyl carrier protein: CBI38_00385, CBI38_19340; acetyl-CoA/propionyl-CoA carboxylase carboxyl transferase subunit: CBI38_11875; propionyl-CoA/long-chain acyl-CoA carboxylase carboxyl transferase subunit: CBI38_19290; acyl-CoA carboxylase epsilon subunit: CBI38_19295.
2) (S)-Methylmalonyl-CoA => (R)-Methylmalonyl-CoA. (R)-Methylmalonyl-CoA <=> (S)-Methylmalonyl-CoA (R02765, EC 5.1.99.1). Catalysed by methylmalonyl-CoA/ethylmalonyl-CoA epimerase: CBI38_10705.
3) (R)-Methylmalonyl-CoA <=> Succinyl-CoA (R00833, EC 5.4.99.2). Catalysed by methylmalonyl-CoA mutase: CBI38_15580, CBI38_15585; methylmalonyl-CoA mutase, N-terminal domain: CBI38_05170, CBI38_22295; methylmalonyl-CoA mutase, C-terminal domain: CBI38_05175, CBI38_22300.

[Further reactions]
- Acetyl-CoA => Acetoacetyl-CoA. 2 Acetyl-CoA <=> CoA + Acetoacetyl-CoA (R00238, EC 2.3.1.9). Catalysed by acetyl-CoA C-acetyltransferase: CBI38_02900, CBI38_04975, CBI38_05245, CBI38_05505, CBI38_06155, CBI38_08880, CBI38_10710, CBI38_11170, CBI38_14920, CBI38_15415, CBI38_16345, CBI38_20275, CBI38_22110, CBI38_22475, CBI38_22640, CBI38_25315, CBI38_25840, CBI38_26440, CBI38_26655, CBI38_27565, CBI38_29770, CBI38_33275, CBI38_34365, CBI38_34530, CBI38_35105.
- Acetoacetyl-CoA => (R)-3-Hydroxybutanoyl-CoA. (R)-3-Hydroxybutanoyl-CoA + NADP+ <=> Acetoacetyl-CoA + NADPH + H+ (R01977, EC 1.1.1.36). Catalysed by acetoacetyl-CoA reductase: CBI38_27985.
- (2S)-Ethylmalonyl-CoA <=> (2R)-Ethylmalonyl-CoA (R09979, EC 5.1.99.1). Catalysed by methylmalonyl-CoA/ethylmalonyl-CoA epimerase: CBI38_10705.
- 2-Phosphoglycolate => Glycolate. 2-Phosphoglycolate + H2O <=> Glycolate + Orthophosphate (R01334, EC 3.1.3.18). Catalysed by phosphoglycolate phosphatase: CBI38_11945, CBI38_32720.
- Glycolate + Oxygen <=> Glyoxylate + Hydrogen peroxide (R00475, EC 1.1.3.15). Catalysed by glycolate dehydrogenase FAD-linked subunit: CBI38_04500, CBI38_10150.
- Hydrogen peroxide => Oxygen. 2 Hydrogen peroxide <=> Oxygen + 2 H2O (R00009, EC 1.11.1.6). Catalysed by catalase: CBI38_01800, CBI38_03205, CBI38_30860.
- Glyoxylate + L-Glutamate => 2-Oxoglutarate + Glycine. Glycine + 2-Oxoglutarate <=> Glyoxylate + L-Glutamate (R00372, EC 2.6.1.-). Catalysed by 2-aminoadipate transaminase: CBI38_19435.
- Glyoxylate => Glycine. L-Alanine + Glyoxylate <=> Pyruvate + Glycine (R00369, EC 2.6.1.-). Catalysed by 2-aminoadipate transaminase: CBI38_19435.
- Glycine => L-Serine. 5,10-Methylenetetrahydrofolate + Glycine + H2O <=> Tetrahydrofolate + L-Serine (R00945, EC 2.1.2.1). Catalysed by glycine hydroxymethyltransferase: CBI38_22020, CBI38_23410.
- Hydroxypyruvate => D-Glycerate. D-Glycerate + NAD+ <=> Hydroxypyruvate + NADH + H+ (R01388, EC 1.1.1.26). Catalysed by glyoxylate reductase: CBI38_06270.
- Glycine => Ammonia. Glycine + Tetrahydrofolate + NAD+ <=> 5,10-Methylenetetrahydrofolate + Ammonia + CO2 + NADH + H+ (R01221, EC 1.4.1.27). Catalysed by glycine cleavage system P protein (glycine dehydrogenase): CBI38_13315; dihydrolipoyl dehydrogenase: CBI38_07445, CBI38_22310, CBI38_29245; glycine cleavage system T protein (aminomethyltransferase): CBI38_12130; glycine cleavage system H protein: CBI38_13290, CBI38_23450.
- 2-Oxoglutarate + Glyoxylate => 2-Hydroxy-3-oxoadipate. 2-Hydroxy-3-oxoadipate + CO2 <=> 2-Oxoglutarate + Glyoxylate (R00474, EC 2.2.1.5). Catalysed by multifunctional 2-oxoglutarate metabolism enzyme: CBI38_20695.
- Glycolate => Glyoxylate. Glycolate + Acceptor <=> Glyoxylate + Reduced acceptor (R00476, EC 1.1.99.14). Catalysed by glycolate dehydrogenase FAD-linked subunit: CBI38_04500, CBI38_10150.
- Glycolate <=> Glyoxylate. Glycolate + NAD+ <=> Glyoxylate + NADH + H+ (R00717, EC 1.1.1.26). Catalysed by glyoxylate reductase: CBI38_06270.
- L-Glutamate => L-Glutamine. ATP + L-Glutamate + Ammonia <=> ADP + Orthophosphate + L-Glutamine (R00253, EC 6.3.1.2). Catalysed by glutamine synthetase: CBI38_08805, CBI38_09170, CBI38_11800, CBI38_12035, CBI38_12085, CBI38_24805.
- D-Glycerate => 2-Phospho-D-glycerate. D-Glycerate + ATP <=> 2-Phospho-D-glycerate + ADP (R08572, EC 2.7.1.165). Catalysed by glycerate 2-kinase: CBI38_06265, CBI38_25165.
- Acetate => Acetyl-CoA. ATP + Acetate + CoA <=> AMP + Diphosphate + Acetyl-CoA (R00235, EC 6.2.1.1). Catalysed by acetyl-CoA synthetase: CBI38_03310, CBI38_16480, CBI38_17865, CBI38_25780, CBI38_25820, CBI38_28100.
- 4-Hydroxy-2-oxoglutarate <=> Pyruvate + Glyoxylate (R00470, EC 4.1.3.42). Catalysed by 2-dehydro-3-deoxyphosphogluconate aldolase / (4S)-4-hydroxy-2-oxoglutarate aldolase: CBI38_27035.
- N-Formylderivatives => Formate. 10-Formyltetrahydrofolate + H2O <=> Formate + Tetrahydrofolate (R00944, EC 3.5.1.10). Catalysed by formyltetrahydrofolate deformylase: CBI38_07660, CBI38_23400.

[Compounds on the reference map, across all species]
Oxygen; CO2; Ammonia; Pyruvate; Acetyl-CoA; L-Glutamate; 2-Oxoglutarate; Hydrogen peroxide; Acetate; Oxaloacetate; Glycine; Succinate; Glyoxylate; L-Aspartate; Formate; L-Glutamine; L-Serine; Succinyl-CoA; Propanoyl-CoA; Glycerone phosphate; Butanoyl-CoA; (S)-Malate; Citrate; Glycolate; Hydroxypyruvate; 3-Phospho-D-glycerate; Oxalate; D-Glycerate; Glycolaldehyde; Isocitrate; Oxalyl-CoA; Acetoacetyl-CoA; cis-Aconitate; meso-Tartaric acid; 2-Phospho-D-glycerate; (S)-Methylmalonyl-CoA; Formyl-CoA; Crotonoyl-CoA; Pentanoyl-CoA; (R,R)-Tartaric acid; Dihydroxyfumarate; 2-Phosphoglycolate; 4-Hydroxy-2-oxoglutarate; 2-Hydroxy-3-oxopropanoate; D-Ribulose 1,5-bisphosphate; (R)-Methylmalonyl-CoA; Ethylene glycol; Mesaconate; 3-Ethylmalate; 3-Oxalomalate; 3-Propylmalate; Formyl phosphate; 2-Hydroxy-3-oxoadipate; 2-Hydroxy-3-oxosuccinate; trans-2,3-Epoxysuccinate; (R)-3-Hydroxybutanoyl-CoA; L-threo-3-Methylaspartate; L-Malyl-CoA; Iminoaspartate; L-erythro-3-Methylmalyl-CoA; 2-Methylfumaryl-CoA; N-Formylderivatives; (2S)-Ethylmalonyl-CoA; (2S)-Methylsuccinyl-CoA; D-erythro-3-Hydroxyaspartate; (2R)-Ethylmalonyl-CoA; D-Ribulose 1-phosphate

[Modules complete in this genome]
- Glyoxylate cycle (M00012)
- Propanoyl-CoA metabolism, propanoyl-CoA => succinyl-CoA (M00741)
- Glycine cleavage system (M00621)

[Related pathways]
- Glycolysis / Gluconeogenesis; Citrate cycle (TCA cycle); Pentose phosphate pathway; Ascorbate and aldarate metabolism; Fatty acid degradation; Purine metabolism; Alanine, aspartate and glutamate metabolism; Glycine, serine and threonine metabolism; Cysteine and methionine metabolism; Pyruvate metabolism; Carbon fixation by Calvin cycle; Vitamin B6 metabolism; Nitrogen metabolism
